EMBL GEMs Ferriphaselus amnicola OYT1: Threonine and Lysine Metabolism
Organism: Ferriphaselus amnicola OYT1
13 reactions and 17 genes.
The model file names no subsystems; reactions are grouped by the subsystem or pathway that their identifiers have in BiGG, VMH, KEGG or MetaCyc, so a group may be only a fragment of its pathway.

- L-Aspartate 4-semialdehyde + NADP+ + Phosphate <=> 4-Phospho-L-aspartate + H+ + NADPH in the cytosol. Aspartate-semialdehyde dehydrogenase (EC 1.2.1.11), encoded by WP_062625958.1.
- L-Aspartate + ATP <=> 4-Phospho-L-aspartate + ADP in the cytosol. Aspartate kinase (EC 2.7.2.4), encoded by WP_062626084.1.
- L-Allo-threonine + NADP+ <=> L-2-Amino-3-oxobutanoate + H+ + NADPH in the cytosol. L-allo-threonine dehydrogenase (EC 1.1.1.381), encoded by WP_062626718.1 or WP_084612042.1.
- L-Aspartate 4-semialdehyde + Pyruvate => 2,3-Dihydrodipicolinate + H+ + 2 H2O in the cytosol. Dihydrodipicolinate synthase, encoded by WP_062626404.1.
- 2,3-Dihydrodipicolinate + H+ + NADPH => NADP+ + 2,3,4,5-Tetrahydrodipicolinate in the cytosol. Dihydrodipicolinate reductase (NADPH) (EC 1.3.1.26), encoded by WP_062626651.1 or WP_062627477.1.
- H2O + Succinyl-CoA + 2,3,4,5-Tetrahydrodipicolinate => CoA + N-Succinyl-2-L-amino-6-oxoheptanedioate in the cytosol. Tetrahydrodipicolinate succinylase (EC 2.3.1.117), encoded by WP_062625346.1 or WP_062625370.1 or WP_062627599.1.
- 2-Oxoglutarate + N-Succinyl-LL-2,6-diaminoheptanedioate <=> L-Glutamate + N-Succinyl-2-L-amino-6-oxoheptanedioate in the cytosol. Succinyldiaminopimelate transaminase (EC 2.6.1.17), encoded by WP_062626243.1.
- ATP + L-Homoserine => ADP + H+ + O-Phospho-L-homoserine in the cytosol. Homoserine kinase (EC 2.7.1.39), encoded by WP_062625803.1.
- H2O + O-Phospho-L-homoserine => Phosphate + L-Threonine in the cytosol. Threonine synthase (EC 4.2.3.1), encoded by WP_062625479.1.
- H2O + N-Succinyl-LL-2,6-diaminoheptanedioate => LL-2,6-Diaminoheptanedioate + Succinate in the cytosol. Succinyl-diaminopimelate desuccinylase (EC 3.5.1.18), encoded by WP_062625372.1.
- LL-2,6-Diaminoheptanedioate <=> Meso-2,6-Diaminoheptanedioate in the cytosol. Diaminopimelate epimerase (EC 5.1.1.7), encoded by WP_062626485.1.
- Meso-2,6-Diaminoheptanedioate + H+ => CO2 + L-Lysine in the cytosol. Diaminopimelate decarboxylase (EC 4.1.1.20), encoded by WP_062625463.1.
- H+ + L-Lysine => 1,5-Diaminopentane + CO2 in the cytosol. Lysine decarboxylase (EC 4.1.1.18), encoded by WP_062626894.1.